Toll-like receptor signaling pathway - Anolis sagrei ordinatus (Brown anole)
KEGG pathway asao04620
Organism: Anolis sagrei ordinatus (Brown anole) (Eukaryotes > Animals > Reptiles > Squamata)
The steps and any description are KEGG's general ones. This genome's genes are matched to them by orthology.
Class: Organismal Systems > Immune system

Interactions and regulation (reference wiring, genes placed by orthology):
132776793 [TLR2]/132776794 [TLR2]/132776795 [TLR2] activates RAC1 and the complex of MYD88/132769661 [MYD88] + TOLLIP + TIRAP.
RAC1 activates PIK3CD group (PIK3CD, PIK3CA, PIK3CB, PIK3R1, PIK3R3, PIK3R2, 132777499 [PIK3CA_B_D]).
PIK3CD group indirectly activates AKT3/AKT1/AKT2.
AKT3/AKT1/AKT2 indirectly activates NFKB1/RELA.
NFKB1/RELA induces expression of 132766766 [TNF]/132766767 [TNF]/132766768 [TNF], IL1B, IL6, IL12B, 132778418 [IL8]/132779476 [IL8], 132763895 [CCL5] and 132763896 [CCL4].
LY96 binds TLR4.
TLR4 activates MYD88/132769661 [MYD88] and TICAM2.
TICAM2 activates TICAM1.
TICAM1 activates TRAF3 and the complex of TRAF6 + RIPK1.
The complex of TRAF6 + RIPK1 activates MAP3K7.
MAP3K7 activates IKBKB, MAP2K6/132780018 [MAP2K3] and MAP2K4/MAP2K7 by phosphorylation.
IKBKB phosphorylates NFKBIA.
NFKBIA inhibits NFKB1/RELA.
MAP2K4/MAP2K7 phosphorylates MAPK9/MAPK8/MAPK10.
MAPK9/MAPK8/MAPK10 phosphorylates FOS/JUN.
FOS/JUN induces expression of 132766766 [TNF]/132766767 [TNF]/132766768 [TNF], IL1B, IL6, IL12B, 132778418 [IL8]/132779476 [IL8], 132763895 [CCL5] and 132763896 [CCL4].
MAP2K6/132780018 [MAP2K3] phosphorylates MAPK13 group (MAPK13, MAPK14, MAPK11, MAPK12).
MAPK13 group activates FOS/JUN.
TRAF3 activates the complex of TBK1 + IKBKE.
The complex of TBK1 + IKBKE activates IRF7 and IRF3 by phosphorylation.
IRF7 induces expression of 132765406 [IFNA] group (132765406 [IFNA], 132765408 [IFNA], 132765409 [IFNA], 132765410 [IFNA], 132765411 [IFNA], 132765412 [IFNA], 132765413 [IFNA], 132766469 [IFNA], 132767057 [IFNA]).
IRF3 induces expression of CD40, CD80 and CXCL9.
MYD88/132769661 [MYD88] activates the complex of IRAK1 + IRAK4 and FADD.
The complex of IRAK1 + IRAK4 activates TRAF6.
TRAF6 activates MAP3K7 and IRF5.
IRF5 induces expression of 132766766 [TNF]/132766767 [TNF]/132766768 [TNF], IL1B, IL6, IL12B, 132778418 [IL8]/132779476 [IL8], 132763895 [CCL5] and 132765406 [IFNA] group.
IRF5 is linked to 132763896 [CCL4] (relation type not given).
132776321 [TLR6]/132776322 [TLR6] binds 132776793 [TLR2]/132776794 [TLR2]/132776795 [TLR2].
132772739 [CD14]/132772740 [CD14] activates TLR4.
The complex of MYD88/132769661 [MYD88] + TIRAP activates TRAF6.
TAB1 binds TAB2 and MAP3K7.
The complex of IKBKB + CHUK + IKBKG activates NFKB1.
TLR5/132764541 [TLR5] activates MYD88/132769661 [MYD88].
RIPK1 inhibits TRAF6.
MAP3K8 inhibits NFKB1.
MAP3K8 phosphorylates MAP2K1/MAP2K2.
MAP2K1/MAP2K2 phosphorylates MAPK3/MAPK1.
MAPK3/MAPK1 activates FOS/JUN.
TLR3 activates TICAM1.
132771671 [TLR7] binds MYD88/132769661 [MYD88].
MYD88/132769661 [MYD88] activates IRAK1.
IRAK4 binds TRAF6.
IRAK4 activates IRAK1 by phosphorylation.
IRAK1 activates IRF7 by phosphorylation.
TRAF6 activates IRF7 by phosphorylation.
SPP1 activates IRF7.
CHUK phosphorylates IRF7.
132765406 [IFNA] group activates IFNAR1/IFNAR2.
IFNAR1/IFNAR2 activates JAK1 and TYK2.
TYK2 activates the complex of IRF9 + STAT2 + STAT1.
The complex of IRF9 + STAT2 + STAT1 induces expression of CXCL9.
JAK1 activates the complex of IRF9 + STAT2 + STAT1.

Genes:
PIK3CD (132764817): phosphatidylinositol 4,5-bisphosphate 3-kinase catalytic subunit delta isoform [K00922; EC 2.7.1.153]
PIK3CA (132770492): phosphatidylinositol 4,5-bisphosphate 3-kinase catalytic subunit alpha isoform [K00922; EC 2.7.1.153]
PIK3CB (132770694): phosphatidylinositol 4,5-bisphosphate 3-kinase catalytic subunit beta isoform isoform X1 [K00922; EC 2.7.1.153]
132777499: phosphatidylinositol 4,5-bisphosphate 3-kinase catalytic subunit alpha isoform-like isoform X1 [K00922; EC 2.7.1.153]
CTSK (132764182): cathepsin K [K01371; EC 3.4.22.38]
FADD (132768935): FAS-associated death domain protein [K02373]
NFKB1 (132776959): nuclear factor NF-kappa-B p105 subunit [K02580]
PIK3R1 (132767034): phosphatidylinositol 3-kinase regulatory subunit alpha isoform X1 [K02649]
PIK3R3 (132773868): phosphatidylinositol 3-kinase regulatory subunit gamma isoform X1 [K02649]
PIK3R2 (132780959): phosphatidylinositol 3-kinase regulatory subunit beta [K02649]
RIPK1 (132774553): receptor-interacting serine/threonine-protein kinase 1 [K02861; EC 2.7.11.1]
132766766: tumor necrosis factor superfamily, member 2 [K03156]
132766767: tumor necrosis factor superfamily, member 2 [K03156]
132766768: tumor necrosis factor superfamily, member 2 [K03156]
CD40 (132772713): tumor necrosis factor receptor superfamily member 5 [K03160]
TRAF3 (132762146): TNF receptor-associated factor 3 [K03174]
TRAF6 (132768609): TNF receptor-associated factor 6 [K03175; EC 2.3.2.27]
MAP2K1 (132762408): dual specificity mitogen-activated protein kinase kinase 1 [K04368; EC 2.7.12.2]
MAP2K2 (132781741): dual specificity mitogen-activated protein kinase kinase 2 [K04369; EC 2.7.12.2]
MAPK3 (132777818): mitogen-activated protein kinase 3 [K04371; EC 2.7.11.24]
MAPK1 (132781607): mitogen-activated protein kinase 1 [K04371; EC 2.7.11.24]
FOS (132764361): protein c-Fos [K04379]
132772739: toll-like receptor 2 [K04391]
132772740: toll-like receptor 2 [K04391]
RAC1 (132782023): ras-related C3 botulinum toxin substrate 1 [K04392]
TAB1 (132775956): TGF-beta-activated kinase 1 and MAP3K7-binding protein 1 isoform X1 [K04403]
TAB2 (132761043): TGF-beta-activated kinase 1 and MAP3K7-binding protein 2 isoform X1 [K04404]
MAP3K8 (132778938): mitogen-activated protein kinase kinase kinase 8 isoform X1 [K04415; EC 2.7.11.25]
MAP3K7 (132760802): mitogen-activated protein kinase kinase kinase 7 isoform X1 [K04427; EC 2.7.11.25]
MAP2K4 (132768541): dual specificity mitogen-activated protein kinase kinase 4 isoform X1 [K04430; EC 2.7.12.2]
MAP2K7 (132768725): dual specificity mitogen-activated protein kinase kinase 7 isoform X1 [K04431; EC 2.7.12.2]
132780018: dual specificity mitogen-activated protein kinase kinase 3-like isoform X1 [K04432; EC 2.7.12.2]
MAP2K6 (132768395): dual specificity mitogen-activated protein kinase kinase 6 [K04433; EC 2.7.12.2]
MAPK9 (132768923): mitogen-activated protein kinase 9 isoform X1 [K04440; EC 2.7.11.24]
MAPK8 (132771385): mitogen-activated protein kinase 8 isoform X1 [K04440; EC 2.7.11.24]
MAPK10 (132777024): mitogen-activated protein kinase 10 isoform X1 [K04440; EC 2.7.11.24]
MAPK13 (132773738): mitogen-activated protein kinase 13 [K04441; EC 2.7.11.24]
MAPK14 (132773739): mitogen-activated protein kinase 14 isoform X1 [K04441; EC 2.7.11.24]
MAPK11 (132776292): mitogen-activated protein kinase 11 isoform X1 [K04441; EC 2.7.11.24]
MAPK12 (132776293): mitogen-activated protein kinase 12 isoform X1 [K04441; EC 2.7.11.24]
JUN (132773982): transcription factor Jun [K04448]
AKT3 (132761223): RAC-gamma serine/threonine-protein kinase isoform X1 [K04456; EC 2.7.11.1]
AKT1 (132761597): RAC-alpha serine/threonine-protein kinase [K04456; EC 2.7.11.1]
AKT2 (132780129): RAC-beta serine/threonine-protein kinase [K04456; EC 2.7.11.1]
CHUK (132771394): inhibitor of nuclear factor kappa-B kinase subunit alpha [K04467; EC 2.7.11.10]
IL1B (132782531): interleukin-1 beta [K04519]
IRF9 (132777606): interferon regulatory factor 9 [K04693]
132769661: myeloid differentiation primary response protein MyD88 [K04729]
MYD88 (132779005): LOW QUALITY PROTEIN: myeloid differentiation primary response protein MyD88 [K04729]
IRAK1 (132767845): interleukin-1 receptor-associated kinase 1 [K04730; EC 2.7.11.1]
IRAK4 (132776222): interleukin-1 receptor-associated kinase 4 isoform X1 [K04733; EC 2.7.11.1]
NFKBIA (132765024): NF-kappa-B inhibitor alpha [K04734]
RELA (132764274): transcription factor p65 [K04735]
IFNAR1 (132771883): interferon alpha/beta receptor 1 [K05130]
IFNAR2 (132771885): interferon alpha/beta receptor 2 isoform X1 [K05131]
LY96 (132772832): lymphocyte antigen 96 [K05400]
TLR3 (132776689): toll-like receptor 3 [K05401]
TOLLIP (132771250): toll-interacting protein [K05402]
TIRAP (132782565): toll-interleukin 1 receptor (TIR) domain-containing adaptor protein [K05403]
132771671: toll-like receptor 7 [K05404]
IL6 (132779144): interleukin-6 [K05405]
TICAM2 (132767218): TRIF-related adaptor molecule [K05409]
TBK1 (132776194): serine/threonine-protein kinase TBK1 isoform X1 [K05410; EC 2.7.11.10]
IRF3 (132778114): interferon regulatory factor 3 isoform X1 [K05411]
CD80 (132770254): LOW QUALITY PROTEIN: T-lymphocyte activation antigen CD80 [K05412]
132765406: interferon alpha [K05414]
132765408: interferon alpha [K05414]
132765409: interferon alpha [K05414]
132765410: interferon alpha [K05414]
132765411: interferon alpha [K05414]
132765412: interferon alpha [K05414]
132765413: interferon alpha [K05414]
132766469: interferon alpha [K05414]
132767057: interferon alpha [K05414]
IL12B (132765564): interleukin-12 subunit beta [K05425]
TICAM1 (132781041): TIR domain-containing adapter molecule 1 [K05842]
SPP1 (132777017): secreted phosphoprotein 1 [K06250]
IKBKB (132782482): inhibitor of nuclear factor kappa-B kinase subunit beta [K07209; EC 2.7.11.10]
IKBKG (132767870): NF-kappa-B essential modulator isoform X1 [K07210]
IKBKE (132773608): inhibitor of nuclear factor kappa-B kinase subunit epsilon isoform X1 [K07211; EC 2.7.11.10]
IRF5 (132775629): interferon regulatory factor 5 [K09446]
IRF7 (132771432): interferon regulatory factor 7 isoform X1 [K09447]
132778418: interleukin 8 [K10030]
132779476: interleukin 8 [K10030]
132776793: toll-like receptor 2 type-2 [K10159]
132776794: toll-like receptor 2 type-2 [K10159]
132776795: toll-like receptor 2 type-2 [K10159]
TLR4 (132763647): toll-like receptor 4 [K10160]
TLR5 (132761389): toll-like receptor 5 [K10168]
132764541: toll-like receptor 5 [K10168]
132776321: toll-like receptor 1 [K10169]
132776322: toll-like receptor 6 isoform X1 [K10169]
JAK1 (132774014): tyrosine-protein kinase JAK1 [K11217; EC 2.7.10.2]
TYK2 (132768045): non-receptor tyrosine-protein kinase TYK2 isoform X1 [K11219; EC 2.7.10.2]
STAT1 (132778013): signal transducer and activator of transcription 1-alpha/beta [K11220]
STAT2 (132768316): signal transducer and activator of transcription 2 isoform X1 [K11221]
132763895: C-C motif chemokine 5 [K12499]
CXCL9 (132775509): C-X-C motif chemokine 9 [K12672]
132763896: C-C motif chemokine 4 [K12964]
